(S)-allantoin degradation in Actinomadura luteofluorescens

Class: Nitrogen metabolism. Proteins placed by automatic annotation (unreviewed entries).

Sub-pathway: (S)-ureidoglycolate from allantoate (aminidohydrolase route)
Step 1 of 1: allantoicase (EC 3.5.3.4). Genes: alc (BJY14_002180, A0A7Y9EEL7)
  allantoate + H2O = (S)-ureidoglycolate + urea [RHEA:11016]
